# Biosynthesis of various siderophores - Citrobacter freundii CFNIH1
KEGG pathway cfd00975
Organism: Citrobacter freundii CFNIH1 (Prokaryotes > Bacteria > Enterobacteria > Citrobacter)
Derived from the reference map by orthology, which does not show that the pathway is active here.
Class: Metabolism > Biosynthesis of other secondary metabolites

## Reactions
Links L-Aspartate 4-semialdehyde and L-2,4-Diaminobutanoate. L-Glutamate + L-Aspartate 4-semialdehyde <=> 2-Oxoglutarate + L-2,4-Diaminobutanoate (R06977, EC 2.6.1.76). Catalysed by diaminobutyrate-2-oxoglutarate transaminase: CFNIH1_19565.
Links L-2,4-Diaminobutanoate and 1,3-Diaminopropane. L-2,4-Diaminobutanoate <=> 1,3-Diaminopropane + CO2 (R07650, EC 4.1.1.86). Catalysed by L-2,4-diaminobutyrate decarboxylase: CFNIH1_19560.
